MapMan bin: Cytoskeleton organisation > actin and tubulin folding > post-CCT Tubulin folding pathway > tubulin folding cofactor (ARL2)
Species: Oryza sativa Japonica Group
Database: MapMan bin assignment (MapMan store resource 541)
Identifier: 20.3.3.2
Parent bin: Cytoskeleton organisation > actin and tubulin folding > post-CCT Tubulin folding pathway

Genes assigned to this bin (1):
- LOC4329193 (ADP-ribosylation factor-like protein 2)
